Organism: Amborella trichopoda
Source: MapMan bin assignment (PLAZA 5.0)

Genes assigned to this bin (1):
- ATR0215G022

MapMan bin: Protein biosynthesis > translation initiation > Pre-Initiation Complex (PIC) module > eIF2 Met-tRNA binding factor activity > eIF2-regulatory factor (eIF5C)
Identifier: 17.4.1.2.4
Parent bin: Protein biosynthesis > translation initiation > Pre-Initiation Complex (PIC) module > eIF2 Met-tRNA binding factor activity
